Organism: Nonomuraea zeae. Proteins placed by automatic annotation (unreviewed entries).

Sub-pathway: sulfite from sulfate
Step 1 of 3: sulfate adenylyltransferase (EC 2.7.7.4). Genes: cysN (ETD85_22055, A0A5S4GI77)
  sulfate + ATP + H(+) = adenosine 5'-phosphosulfate + diphosphate [RHEA:18133]
Step 2 of 3: adenylyl-sulfate kinase (EC 2.7.1.25). Genes: cysC (ETD85_22115, A0A5S4GI85)
  adenosine 5'-phosphosulfate + ATP = 3'-phosphoadenylyl sulfate + ADP + H(+) [RHEA:24152]

Pathway: hydrogen sulfide biosynthesis (sulfur metabolism) in Nonomuraea zeae.
